Organism: Fusarium acutatum. Proteins placed by automatic annotation (unreviewed entries).

Sub-pathway: D-glyceraldehyde 3-phosphate and acetaldehyde from 2-deoxy-alpha-D-ribose 1-phosphate
Step 2 of 2: deoxyribose-phosphate aldolase (EC 4.1.2.4). Genes: FACUT_12319 (A0A8H4NBY5)
  2-deoxy-D-ribose 5-phosphate = D-glyceraldehyde 3-phosphate + acetaldehyde [RHEA:12821]

Pathway: 2-deoxy-D-ribose 1-phosphate degradation (carbohydrate degradation) in Fusarium acutatum.
